Thiamine diphosphate biosynthesis in Oceanicoccus sagamiensis

Class: Cofactor biosynthesis. Proteins placed by automatic annotation (unreviewed entries).

Sub-pathway: thiamine diphosphate from thiamine phosphate
Step 1 of 1: thiamine-phosphate kinase (EC 2.7.4.16). Genes: thiL (BST96_09935, A0A1X9NDD7)
  thiamine phosphate + ATP = thiamine diphosphate + ADP [RHEA:15913]

Not placed at a step:
Member: tRNA uracil 4-sulfurtransferase (EC 2.8.1.4). Genes: thiI (BST96_05245, A0A1X9N7A9)
  [ThiI sulfur-carrier protein]-S-sulfanyl-L-cysteine + a uridine in tRNA + 2 reduced [2Fe-2S]-[ferredoxin] + ATP + H(+) = [ThiI sulfur-carrier protein]-L-cysteine + a 4-thiouridine in tRNA + 2 oxidized [2Fe-2S]-[ferredoxin] + AMP + diphosphate [RHEA:24176]
  [ThiS sulfur-carrier protein]-C-terminal Gly-Gly-AMP + S-sulfanyl-L-cysteinyl-[cysteine desulfurase] + AH2 = [ThiS sulfur-carrier protein]-C-terminal-Gly-aminoethanethioate + L-cysteinyl-[cysteine desulfurase] + A + AMP + 2 H(+) [RHEA:43340]
Other members. Genes: BST96_09965 (A0A1X9N8M3), BST96_09995 (A0A1X9NBK9)
